One subsystem of AGORA2 Eggerthella lenta RC46F, a genome-scale metabolic model of Eggerthella lenta RC46F, version 2.01: 10 reactions and 18 genes.

1. acyl-carrier protein synthase, EC 2.7.8.7
   apoprotein + Coenzyme A => acyl carrier protein + proton + adenosine 3,5-bismonophosphate(4-)  (cytosol)
   Genes: (Eggerthella_lenta_RC46F.CDS.2607_CDS or Eggerthella_lenta_RC46F.CDS.2607) or (Eggerthella_lenta_RC46F.CDS.446_CDS or Eggerthella_lenta_RC46F.CDS.446)

2. Pantothenate Kinase, EC 2.7.1.33
   ATP + (R)-Pantothenate => D-4-Phosphopantothenate + ADP + proton  (cytosol)
   Genes: Eggerthella_lenta_RC46F.CDS.954_CDS or Eggerthella_lenta_RC46F.CDS.1232_CDS or Eggerthella_lenta_RC46F.CDS.1232 or Eggerthella_lenta_RC46F.CDS.954

3. Phosphopantothenate-Cysteine Ligase, EC 6.3.2.-, 6.3.2.5
   D-4-Phosphopantothenate + ATP + L-cysteine => N-((R)-4-Phosphopantothenoyl)-L-cysteine + AMP + proton + Diphosphate  (cytosol)
   Genes: Eggerthella_lenta_RC46F.CDS.580 or Eggerthella_lenta_RC46F.CDS.580_CDS

4. Phosphopantothenoylcysteine Decarboxylase, EC 4.1.1.36
   N-((R)-4-Phosphopantothenoyl)-L-cysteine + proton => Carbon dioxide + Pantetheine 4-phosphate  (cytosol)
   Genes: (Eggerthella_lenta_RC46F.CDS.580_CDS or Eggerthella_lenta_RC46F.CDS.580) and (Eggerthella_lenta_RC46F.CDS.580_CDS or Eggerthella_lenta_RC46F.CDS.580)

5. Phosphopantetheine Adenylyltransferase (Ec 2.7.7.3)
   ATP + proton + Pantetheine 4-phosphate => Dephospho-CoA + Diphosphate  (cytosol)
   Genes: Eggerthella_lenta_RC46F.CDS.410 or Eggerthella_lenta_RC46F.CDS.410_CDS

6. Dephospho Coenzyme A Kinase, EC 2.7.1.24
   ATP + Dephospho-CoA => ADP + Coenzyme A + proton  (cytosol)
   Genes: Eggerthella_lenta_RC46F.CDS.214_CDS or Eggerthella_lenta_RC46F.CDS.214

7. (R)-4-Phosphopantothenate:L-Cysteine Ligase Ec:6.3.2.5
   D-4-Phosphopantothenate + CTP + L-cysteine => N-((R)-4-Phosphopantothenoyl)-L-cysteine + CMP + proton + Diphosphate  (cytosol)
   Genes: Eggerthella_lenta_RC46F.CDS.580_CDS or Eggerthella_lenta_RC46F.CDS.580

8. 2 dehydropantoate formaldehyde lyase 3 methyl 2 oxobutanoate forming
   2-Dehydropantoate <=> 3-methyl-2-oxobutanoate + formaldehyde  (cytosol)
   Genes: Eggerthella_lenta_RC46F.CDS.2787 or Eggerthella_lenta_RC46F.CDS.2787_CDS

9. 3-methyl-2-oxobutanoate hydroxymethyltransferase, EC 2.1.2.11
   3-methyl-2-oxobutanoate + Water + 5,10-Methylenetetrahydrofolate => 2-Dehydropantoate + 5,6,7,8-Tetrahydrofolate  (cytosol)
   Genes: Eggerthella_lenta_RC46F.CDS.2787 or Eggerthella_lenta_RC46F.CDS.2787_CDS

10. 2 dehydropantoate 2 reductase, EC 1.1.1.169
   2-Dehydropantoate + proton + Nicotinamide adenine dinucleotide phosphate - reduced <=> Nicotinamide adenine dinucleotide phosphate + (R)-Pantoate  (cytosol)
   Genes: Eggerthella_lenta_RC46F.CDS.2361_CDS or Eggerthella_lenta_RC46F.CDS.2361

Genes: Eggerthella_lenta_RC46F.CDS.2787, Eggerthella_lenta_RC46F.CDS.2787_CDS, Eggerthella_lenta_RC46F.CDS.2607_CDS, Eggerthella_lenta_RC46F.CDS.2607, Eggerthella_lenta_RC46F.CDS.446_CDS, Eggerthella_lenta_RC46F.CDS.446, Eggerthella_lenta_RC46F.CDS.214_CDS, Eggerthella_lenta_RC46F.CDS.214, Eggerthella_lenta_RC46F.CDS.2361_CDS, Eggerthella_lenta_RC46F.CDS.2361, Eggerthella_lenta_RC46F.CDS.954_CDS, Eggerthella_lenta_RC46F.CDS.1232_CDS, Eggerthella_lenta_RC46F.CDS.1232, Eggerthella_lenta_RC46F.CDS.954, Eggerthella_lenta_RC46F.CDS.580_CDS, Eggerthella_lenta_RC46F.CDS.580, Eggerthella_lenta_RC46F.CDS.410, Eggerthella_lenta_RC46F.CDS.410_CDS

Subsystem: CoA synthesis